A KEGG organism pathway
Organism: Magnetospirillum gryphiswaldense MSR-1 (Prokaryotes > Bacteria > Alphaproteobacteria > Magnetospirillum)
Projected from a reference pathway through KEGG orthologs, so not all of it need apply to this organism.

[Reactions]
- UDP-glucose <=> UDP-glucuronate. UDP-glucose + H2O + 2 NAD+ <=> UDP-glucuronate + 2 NADH + 2 H+ (R00286, EC 1.1.1.22). Catalysed by UDPglucose 6-dehydrogenase: tuaD (MSR1_26860), algD (MSR1_39100).
- D-Glucose 1-phosphate => UDP-glucose. UTP + D-Glucose 1-phosphate <=> Diphosphate + UDP-glucose (R00289, EC 2.7.7.9). Catalysed by UTP--glucose-1-phosphate uridylyltransferase: gtaB_2 (MSR1_26870), gtaB_1 (MSR1_23300).
- D-Ribulose 5-phosphate <=> D-Xylulose 5-phosphate (R01529, EC 5.1.3.1). Catalysed by ribulose-phosphate 3-epimerase: rpe (MSR1_38700).
- D-Ribulose 1-phosphate <=> Glycerone phosphate + Glycolaldehyde (R12696, EC 4.1.2.17). Catalysed by L-fuculose-phosphate aldolase: fucA (MSR1_35200).

Name of this pathway: Pentose and glucuronate interconversions - Magnetospirillum gryphiswaldense MSR-1
KEGG pathway mgry00040
Class: Metabolism > Carbohydrate metabolism
